[NiFe] hydrogenase maturation in Actinophytocola oryzae

Class: Protein modification. Proteins placed by automatic annotation (unreviewed entries).

Member. Genes: CLV71_11436 (A0A4R7V616)
  C-terminal L-cysteinyl-[HypE protein] + carbamoyl phosphate + ATP + H2O = C-terminal S-carboxamide-L-cysteinyl-[HypE protein] + AMP + phosphate + diphosphate + H(+) [RHEA:55636]
